MapMan bin: Amino acid metabolism > degradation > proline > delta-1-pyrroline-5-carboxylate dehydrogenase
Species: Acer truncatum
Database: MapMan bin assignment (PLAZA 5.0)
Identifier: 4.2.3.2
Parent bin: Amino acid metabolism > degradation > proline

Genes assigned to this bin (1):
- Atru.chr9.2306
